Lysine biosynthesis - Methanothermococcus okinawensis
KEGG pathway mok00300
Organism: Methanothermococcus okinawensis (Prokaryotes > Archaea > Methanobacteriota > Methanothermococcus)
Projected from a reference pathway through KEGG orthologs, so not all of it need apply to this organism.
Class: Metabolism > Amino acid metabolism

Lysine biosynthesis, DAP aminotransferase pathway, aspartate => lysine (module M00527, complete in this genome)
(1) L-Aspartate => 4-Phospho-L-aspartate. ATP + L-Aspartate <=> ADP + 4-Phospho-L-aspartate (R00480, EC 2.7.2.4). Catalysed by aspartate kinase: Metok_1460.
(2) 4-Phospho-L-aspartate => L-Aspartate 4-semialdehyde. L-Aspartate 4-semialdehyde + Orthophosphate + NADP+ <=> 4-Phospho-L-aspartate + NADPH + H+ (R02291, EC 1.2.1.11). Catalysed by aspartate-semialdehyde dehydrogenase: Metok_0666.
(3) L-Aspartate 4-semialdehyde => (2S,4S)-4-Hydroxy-2,3,4,5-tetrahydrodipicolinate. L-Aspartate 4-semialdehyde + Pyruvate <=> (2S,4S)-4-Hydroxy-2,3,4,5-tetrahydrodipicolinate + H2O (R10147, EC 4.3.3.7). Catalysed by 4-hydroxy-tetrahydrodipicolinate synthase: Metok_1265.
(4) (2S,4S)-4-Hydroxy-2,3,4,5-tetrahydrodipicolinate => 2,3,4,5-Tetrahydrodipicolinate. 2,3,4,5-Tetrahydrodipicolinate + NAD+ + H2O <=> (2S,4S)-4-Hydroxy-2,3,4,5-tetrahydrodipicolinate + NADH + H+ (R04198, EC 1.17.1.8). Catalysed by 4-hydroxy-tetrahydrodipicolinate reductase: Metok_1423. Alternatively: 2,3,4,5-Tetrahydrodipicolinate + NADP+ + H2O <=> (2S,4S)-4-Hydroxy-2,3,4,5-tetrahydrodipicolinate + NADPH + H+ (R04199, EC 1.17.1.8). Catalysed by 4-hydroxy-tetrahydrodipicolinate reductase: Metok_1423.
(5) 2,3,4,5-Tetrahydrodipicolinate <=> LL-2,6-Diaminoheptanedioate. LL-2,6-Diaminoheptanedioate + 2-Oxoglutarate <=> 2,3,4,5-Tetrahydrodipicolinate + L-Glutamate + H2O (R07613, EC 2.6.1.83). Catalysed by LL-diaminopimelate aminotransferase: Metok_1231.
(6) LL-2,6-Diaminoheptanedioate <=> meso-2,6-Diaminoheptanedioate (R02735, EC 5.1.1.7). Catalysed by diaminopimelate epimerase: Metok_0134.
(7) meso-2,6-Diaminoheptanedioate => L-Lysine. meso-2,6-Diaminoheptanedioate <=> L-Lysine + CO2 (R00451, EC 4.1.1.20). Catalysed by diaminopimelate decarboxylase: Metok_0137.

Lysine biosynthesis, succinyl-DAP pathway, aspartate => lysine (module M00016, partly present)
(1) L-Aspartate => 4-Phospho-L-aspartate. Reaction R00480 (Metok_1460), as in step 1 of module M00527.
(2) 4-Phospho-L-aspartate => L-Aspartate 4-semialdehyde. Reaction R02291 (Metok_0666), as in step 2 of module M00527.
(3) L-Aspartate 4-semialdehyde => (2S,4S)-4-Hydroxy-2,3,4,5-tetrahydrodipicolinate. Reaction R10147 (Metok_1265), as in step 3 of module M00527.
(4) (2S,4S)-4-Hydroxy-2,3,4,5-tetrahydrodipicolinate => 2,3,4,5-Tetrahydrodipicolinate. Reaction R04198 (Metok_1423), as in step 4 of module M00527. Alternatively: Reaction R04199 (Metok_1423), as in step 4 of module M00527.
(5) 2,3,4,5-Tetrahydrodipicolinate => N-Succinyl-2-L-amino-6-oxoheptanedioate. Reaction R04365. No gene is listed for this step.
(6) N-Succinyl-2-L-amino-6-oxoheptanedioate <=> N-Succinyl-LL-2,6-diaminoheptanedioate. N-Succinyl-LL-2,6-diaminoheptanedioate + 2-Oxoglutarate <=> N-Succinyl-2-L-amino-6-oxoheptanedioate + L-Glutamate (R04475, EC 2.6.1.17). Catalysed by acetylornithine/N-succinyldiaminopimelate aminotransferase: Metok_0857.
(7) N-Succinyl-LL-2,6-diaminoheptanedioate => LL-2,6-Diaminoheptanedioate. N-Succinyl-LL-2,6-diaminoheptanedioate + H2O <=> Succinate + LL-2,6-Diaminoheptanedioate (R02734, EC 3.5.1.18). Catalysed by succinyl-diaminopimelate desuccinylase: Metok_0433.
(8) LL-2,6-Diaminoheptanedioate <=> meso-2,6-Diaminoheptanedioate. Reaction R02735 (Metok_0134), as in step 6 of module M00527.
(9) meso-2,6-Diaminoheptanedioate => L-Lysine. Reaction R00451 (Metok_0137), as in step 7 of module M00527.

Further reactions
2-Oxoglutarate + Acetyl-CoA => (R)-2-Hydroxybutane-1,2,4-tricarboxylate. Acetyl-CoA + H2O + 2-Oxoglutarate <=> (R)-2-Hydroxybutane-1,2,4-tricarboxylate + CoA (R00271, EC 2.3.3.14). Catalysed by methanogen homocitrate synthase: Metok_0640.
(R)-2-Hydroxybutane-1,2,4-tricarboxylate <=> (Z)-But-1-ene-1,2,4-tricarboxylate. (R)-2-Hydroxybutane-1,2,4-tricarboxylate <=> (Z)-But-1-ene-1,2,4-tricarboxylate + H2O (R03444, EC 4.2.1.114). Catalysed by methanogen homoaconitase large subunit: Metok_0062; methanogen homoaconitase small subunit: Metok_0567.
(Z)-But-1-ene-1,2,4-tricarboxylate <=> Homoisocitrate. Homoisocitrate <=> (Z)-But-1-ene-1,2,4-tricarboxylate + H2O (R04371, EC 4.2.1.114). Catalysed by methanogen homoaconitase large subunit: Metok_0062; methanogen homoaconitase small subunit: Metok_0567.
Homoisocitrate <=> 2-Oxoadipate. Homoisocitrate + NAD+ <=> 2-Oxoadipate + CO2 + NADH + H+ (R01934, EC 1.1.1.87). Catalysed by methanogen homoisocitrate dehydrogenase: Metok_1293.
L-Homoserine <=> L-Aspartate 4-semialdehyde. L-Homoserine + NAD+ <=> L-Aspartate 4-semialdehyde + NADH + H+ (R01773, EC 1.1.1.3). Catalysed by homoserine dehydrogenase: Metok_0826.
L-Homoserine <=> L-Aspartate 4-semialdehyde. L-Homoserine + NADP+ <=> L-Aspartate 4-semialdehyde + NADPH + H+ (R01775, EC 1.1.1.3). Catalysed by homoserine dehydrogenase: Metok_0826.

Modules complete in this genome
Lysine biosynthesis, DAP aminotransferase pathway, aspartate => lysine (M00527)
2-Oxocarboxylic acid chain extension, 2-oxoglutarate => 2-oxoadipate => 2-oxopimelate => 2-oxosuberate (M00608)
